Adenosylcobalamin biosynthesis in Paraburkholderia franconis

Class: Cofactor biosynthesis. Proteins placed by automatic annotation (unreviewed entries).

Sub-pathway: cob(II)yrinate a,c-diamide from precorrin-2 (aerobic route)
Step 1 of 10: precorrin-2 C(20)-methyltransferase (EC 2.1.1.130). Genes: GCT13_28575 (A0A7X1NF13)
  precorrin-2 + S-adenosyl-L-methionine = precorrin-3A + S-adenosyl-L-homocysteine + H(+) [RHEA:16841]

Sub-pathway: cob(II)yrinate a,c-diamide from sirohydrochlorin (anaerobic route)
Step 6 of 10: cobalt-precorrin-5B (C(1))-methyltransferase (EC 2.1.1.195). Genes: cbiD (GCT13_28595, A0A7X1TIY7)
  Co-precorrin-5B + S-adenosyl-L-methionine = Co-precorrin-6A + S-adenosyl-L-homocysteine [RHEA:26285]

Sub-pathway: adenosylcobalamin from cob(II)yrinate a,c-diamide
Step 2 of 7: corrinoid adenosyltransferase (EC 2.5.1.17). Genes: cobO (GCT13_28520, A0A7X1TIY2)
  2 cob(II)yrinate a,c diamide + reduced [electron-transfer flavoprotein] + 2 ATP = 2 adenosylcob(III)yrinate a,c-diamide + 2 triphosphate + oxidized [electron-transfer flavoprotein] + 3 H(+) [RHEA:11528]
  2 cob(II)alamin + reduced [electron-transfer flavoprotein] + 2 ATP = 2 adenosylcob(III)alamin + 2 triphosphate + oxidized [electron-transfer flavoprotein] + 3 H(+) [RHEA:28671]
Step 5 of 7: adenosylcobinamide-phosphate guanylyltransferase (EC 2.7.7.62); adenosylcobinamide kinase (EC 2.7.1.156). Genes: cobU (GCT13_11325, A0A7X1N8S5)
  adenosylcob(III)inamide phosphate + GTP + H(+) = adenosylcob(III)inamide-GDP + diphosphate [RHEA:22712]
  adenosylcob(III)inamide + GTP = adenosylcob(III)inamide phosphate + GDP + H(+) [RHEA:15765]
  adenosylcob(III)inamide + ATP = adenosylcob(III)inamide phosphate + ADP + H(+) [RHEA:15769]
Step 7 of 7: adenosylcobinamide-GDP ribazoletransferase (EC 2.7.8.26). Genes: cobS (GCT13_11300, A0A7X1TFL3)
  alpha-ribazole + adenosylcob(III)inamide-GDP = adenosylcob(III)alamin + GMP + H(+) [RHEA:16049]
  alpha-ribazole 5'-phosphate + adenosylcob(III)inamide-GDP = adenosylcob(III)alamin 5'-phosphate + GMP + H(+) [RHEA:23560]

Not placed at a step:
Member: threonine-phosphate decarboxylase (EC 4.1.1.81). Genes: GCT13_11315 (A0A7X1TFL2)
  O-phospho-L-threonine + H(+) = (R)-1-aminopropan-2-yl phosphate + CO2 [RHEA:11492]
Other members. Genes: cobD (GCT13_09545, A0A7X1N862), cobQ (GCT13_11330, A0A7X1N8T5), cobD (GCT13_11320, A0A7X1N9M4), cobJ (GCT13_28570, A0A7X1NEX5), cobM (GCT13_28605, A0A7X1NFS4), cbiE (GCT13_28590, A0A7X1TIP9), GCT13_28600 (A0A7X1TIR0), GCT13_28580 (A0A7X1TIT4)
